MapMan bin: Protein biosynthesis > organelle machinery > mitochondrial ribosome > large ribosomal subunit proteome > component mtRPL3
Species: Amborella trichopoda
Database: MapMan bin assignment (PLAZA 5.0)
Identifier: 17.7.1.1.4
Parent bin: Protein biosynthesis > organelle machinery > mitochondrial ribosome > large ribosomal subunit proteome

Genes assigned to this bin (1):
- ATR0796G018
